Organism: Homo sapiens
Evidence: text mining, prediction, high-throughput screens or automatic expansion of pathway diagrams; not curated as such by hand

Text-mined or predicted regulation:
1. Transcription factors without a cited paper, each regulates transcription of [this gene product]: CEBPA, CTCF, EGR1, ETS1, FOS, FOXA1, GATA3, HNF4A, MITF, SPI1, STAT1, TFAP2C [PAZAR, DoRothEA confidence D]; EP300 [ENCODE-proximal]; IRF2, THAP1, ZNF143, ZNF92 [ReMap, DoRothEA confidence D]; SREBF2 [ARACNe-GTEx, ReMap, DoRothEA confidence C]

Target: GIPC1
Identifier: O14908
Protein name: PDZ domain-containing protein GIPC1